AGORA2 Actinomyces oris T14V: Pyrimidine synthesis
Organism: Actinomyces oris T14V
10 reactions and 11 genes.

- 2 ATP + L-glutamine + H2O + Bicarbonate -> 2 ADP + Carbamoyl phosphate + L-glutamate + 2 H+ + phosphate in the cytosol. Carbamoyl-Phosphate Synthase (Glutamine-Hydrolysing) (EC 6.3.5.5), encoded by Actinomyces_oris_T14V__.RAST.CDS.2306 and Actinomyces_oris_T14V__.RAST.CDS.2307. Rhea 18636; KEGG R00575; MetaNetX MNXR96485.
- L-aspartate + Carbamoyl phosphate -> N-Carbamoyl-L-aspartate + H+ + phosphate in the cytosol. aspartate carbamoyltransferase (EC 2.1.3.2), encoded by Actinomyces_oris_T14V__.RAST.CDS.2304. Rhea 20016; KEGG R01397; MetaNetX MNXR96080.
- (S)-dihydroorotate + H2O <-> N-Carbamoyl-L-aspartate + H+ in the cytosol. Dihydroorotase (EC 3.5.2.3), encoded by Actinomyces_oris_T14V__.RAST.CDS.2305. Rhea 24299; KEGG R01993; MetaNetX MNXR97428.
- ATP + L-glutamine + H2O + UTP -> ADP + CTP + L-glutamate + 2 H+ + phosphate in the cytosol. CTP Synthase (Glutamine) (EC 6.3.4.2), no gene assigned. Rhea 26429; KEGG R00573; MetaNetX MNXR96945.
- (S)-dihydroorotate + Ubiquinone-8 -> Orotate + Ubiquinol-8 in the cytosol. dihydoorotic acid dehydrogenase (quinone8) (EC 1.3.5.2), encoded by Actinomyces_oris_T14V__.RAST.CDS.2171. MetaNetX MNXR68704.
- Orotate + 5-Phospho-alpha-D-ribose 1-diphosphate -> Orotidine 5-phosphate + Diphosphate in the cytosol. Orotidine-5-phosphate pyrophosphate phosphoribosyltransferase (EC 2.4.2.10), encoded by Actinomyces_oris_T14V__.RAST.CDS.698. MetaNetX MNXR69599.
- H+ + Orotidine 5-phosphate -> CO2 + UMP in the cytosol. Orotidine-5-Phosphate Decarboxylase (EC 4.1.1.23), encoded by Actinomyces_oris_T14V__.RAST.CDS.2308. Rhea 11599; KEGG R00965; MetaNetX MNXR102190.
- (S)-dihydroorotate + Menaquinone 8 -> Menaquinol 8 + Orotate in the cytosol. dihydroorotic acid (menaquinone-8) (EC 1.3.5.2), encoded by Actinomyces_oris_T14V__.RAST.CDS.2171. MetaNetX MNXR26702.
- ATP + Uridine -> ADP + H+ + UMP in the cytosol. Uridine Kinase (ATP:Uridine) (EC 2.7.1.213, 2.7.1.48), no gene assigned. KEGG R00964; MetaNetX MNXR105162.
- alpha-D-Ribose 5-phosphate + uracil <-> H2O + Pseudouridine 5-phosphate in the cytosol. yUMP synthetase (EC 4.2.1.70), encoded by (Actinomyces_oris_T14V__.RAST.CDS.2027 and Actinomyces_oris_T14V__.RAST.CDS.406) or (unknown gene and Actinomyces_oris_T14V__.RAST.CDS.2389 and Actinomyces_oris_T14V__.RAST.CDS.2069 and unknown genes. MetaNetX MNXR70083.